# Protein biosynthesis > organelle machinery > mitochondrial ribosome > small ribosomal subunit proteome > component mtRPS6

Organism: Phyllostachys edulis
Source: MapMan bin assignment (PLAZA 5.0)

Genes assigned to this bin (2):
- PH02Gene21821
- PH02Gene26199

Identifier: 17.7.1.2.5
Parent bin: Protein biosynthesis > organelle machinery > mitochondrial ribosome > small ribosomal subunit proteome
